Organism: Mycoplasmopsis bovis PG45. Proteins placed by automatic annotation (unreviewed entries).

Member: tRNA (guanine(46)-N(7))-methyltransferase (EC 2.1.1.33). Genes: trmB (MBOVPG45_0775, A0A454AQD8)
  guanosine(46) in tRNA + S-adenosyl-L-methionine = N(7)-methylguanosine(46) in tRNA + S-adenosyl-L-homocysteine [RHEA:42708]

Pathway: N(7)-methylguanine-tRNA biosynthesis (trna modification) in Mycoplasmopsis bovis PG45.
